L-threonine biosynthesis in Candidatus Pseudoramibacter fermentans

Class: Amino-acid biosynthesis. Proteins placed by automatic annotation (unreviewed entries).

Sub-pathway: L-threonine from L-aspartate
Step 1 of 5: aspartate kinase (EC 2.7.2.4). Genes: FRC53_03940 (A0A6L5GRN9), FRC53_07350 (A0A6L5GSJ1), FRC53_07355 (A0A6L5GSU7)
  L-aspartate + ATP = 4-phospho-L-aspartate + ADP [RHEA:23776]
Step 2 of 5: aspartate-semialdehyde dehydrogenase (EC 1.2.1.11). Genes: asd (FRC53_07370, A0A6L5GSG2)
  L-aspartate 4-semialdehyde + phosphate + NADP(+) = 4-phospho-L-aspartate + NADPH + H(+) [RHEA:24284]
Step 3 of 5: homoserine dehydrogenase (EC 1.1.1.3). Genes: FRC53_03935 (A0A6L5GQP0)
  L-homoserine + NADP(+) = L-aspartate 4-semialdehyde + NADPH + H(+) [RHEA:15761]
Step 4 of 5: homoserine kinase (EC 2.7.1.39). Genes: thrB (FRC53_03925, A0A6L5GR12)
  L-homoserine + ATP = O-phospho-L-homoserine + ADP + H(+) [RHEA:13985]
